Vitamins and Cofactor Biosynthesis in Natronincola peptidivorans DSM 18979
Subsystem of EMBL GEMs Natronincola peptidivorans DSM 18979, a genome-scale metabolic model of Natronincola peptidivorans DSM 18979. It holds 6 reactions and 4 genes.
The model file names no subsystems; reactions are grouped by the subsystem or pathway that their identifiers have in BiGG, VMH, KEGG or MetaCyc, so a group may be only a fragment of its pathway.

1. Acyl Carrier Protein Synthase (ACPS), EC 3.6.1.-
   CoA + H2O => 2 H+ + Pantetheine 4'-phosphate + Adenosine 3',5'-bisphosphate  (cytosol)
   Genes: WP_090437695.1

2. Hydroxymethylpyrimidine kinase (CTP) (HMPK2)
   4-Amino-5-hydroxymethyl-2-methylpyrimidine + CTP => 4-Amino-2-methyl-5-phosphomethylpyrimidine + CDP + H+  (cytosol)
   Genes: WP_090437685.1

3. Hydroxymethylpyrimidine kinase (UTP) (HMPK3)
   4-Amino-5-hydroxymethyl-2-methylpyrimidine + UTP => 4-Amino-2-methyl-5-phosphomethylpyrimidine + H+ + UDP  (cytosol)
   Genes: WP_090437685.1

4. Hydroxymethylpyrimidine kinase (GTP) (HMPK4)
   4-Amino-5-hydroxymethyl-2-methylpyrimidine + GTP => 4-Amino-2-methyl-5-phosphomethylpyrimidine + GDP + H+  (cytosol)
   Genes: WP_090437685.1

5. 2C-methyl-D-erythritol 2,4 cyclodiphosphate dehydratase (MECDPDH4)
   2-C-methyl-D-erythritol 2,4-cyclodiphosphate + H+ + Ferredoxin (reduced form 4:2) => 1-hydroxy-2-methyl-2-(E)-butenyl 4-diphosphate + H2O + Ferredoxin (oxidized form 4:2)  (cytosol)
   Genes: WP_090438034.1

6. Phosphopantothenate-cysteine ligase (PPNCL), EC 6.3.2.5
   D-4'-Phosphopantothenate + CTP + L-Cysteine => N-((R)-4-Phosphopantothenoyl)-L-cysteine + CDP + H+ + Phosphate  (cytosol)
   Genes: WP_090437831.1